Organism: Weissella minor. Proteins placed by automatic annotation (unreviewed entries).

Other members. Genes: efp (IV67_GL000783, A0A0R2JGT4)

Pathway: polypeptide chain elongation (protein biosynthesis) in Weissella minor.
